Pathway: Cyanoamino acid metabolism - Chryseobacterium arthrosphaerae
KEGG pathway carh00460
Organism: Chryseobacterium arthrosphaerae (Prokaryotes > Bacteria > Bacteroidota > Chryseobacterium)
Genes are placed on KEGG's reference pathway by orthology. The organism may not use every step.
Class: Metabolism > Metabolism of other amino acids

Reactions
* L-Asparagine => L-Aspartate. L-Asparagine + H2O <=> L-Aspartate + Ammonia (R00485, EC 3.5.1.1). Catalysed by L-asparaginase: EGY05_02230; L-asparaginase / beta-aspartyl-peptidase: EGY05_10515.
* 3-Cyano-L-alanine => gamma-Glutamyl-beta-cyanoalanine. 3-Cyano-L-alanine + L-Glutamate <=> gamma-Glutamyl-beta-cyanoalanine + H2O (R03970, EC 2.3.2.2). Catalysed by gamma-glutamyltranspeptidase / glutathione hydrolase: ggt (EGY05_05305).
* 3-Aminopropiononitrile => gamma-Glutamyl-beta-aminopropiononitrile. 3-Aminopropiononitrile + L-Glutamate <=> gamma-Glutamyl-beta-aminopropiononitrile + H2O (R03971, EC 2.3.2.2). Catalysed by gamma-glutamyltranspeptidase / glutathione hydrolase: ggt.
* Dhurrin => (S)-4-Hydroxymandelonitrile. Dhurrin + H2O <=> (S)-4-Hydroxymandelonitrile + beta-D-Glucose (R10035, EC 3.2.1.21). Catalysed by beta-glucosidase: bglX (EGY05_07260), bglX (EGY05_12375), EGY05_14320.
* Glycine <=> L-Serine. 5,10-Methylenetetrahydrofolate + Glycine + H2O <=> Tetrahydrofolate + L-Serine (R00945, EC 2.1.2.1). Catalysed by glycine hydroxymethyltransferase: EGY05_16540.
* Prunasin => Mandelonitrile. Prunasin + H2O <=> Mandelonitrile + D-Glucose (R02558, EC 3.2.1.21). Catalysed by beta-glucosidase: bglX, EGY05_14320.
* Amygdalin => Prunasin. Prunasin + D-Glucose <=> Amygdalin + H2O (R02985, EC 3.2.1.21). Catalysed by beta-glucosidase: bglX, EGY05_14320.
* Lotaustralin => (2R)-2-Hydroxy-2-methylbutanenitrile. Lotaustralin + H2O <=> (2R)-2-Hydroxy-2-methylbutanenitrile + beta-D-Glucose (R10039, EC 3.2.1.21). Catalysed by beta-glucosidase: bglX, EGY05_14320.
* Linamarin => Acetone cyanohydrin. Linamarin + H2O <=> Acetone cyanohydrin + beta-D-Glucose (R10040, EC 3.2.1.21). Catalysed by beta-glucosidase: bglX, EGY05_14320.
